Pathway: Selenocompound metabolism - Mycobacteroides immunogenum
KEGG pathway miz00450
Organism: Mycobacteroides immunogenum (Prokaryotes > Bacteria > Actinomycetota > Mycobacteroides)
Projected from a reference pathway through KEGG orthologs, so not all of it need apply to this organism.
Class: Metabolism > Metabolism of other amino acids

[Reactions]
- L-Selenocysteine => L-Alanine + Hydrogen selenide. L-Selenocysteine + Reduced acceptor <=> Hydrogen selenide + L-Alanine + Acceptor (R03599, EC 4.4.1.16). Catalysed by cysteine desulfurase / selenocysteine lyase: BAB75_01320, BAB75_14860.
- Selenate => Adenylyl selenate. ATP + Selenate <=> Diphosphate + Adenylyl selenate (R04929, EC 2.7.7.4). Catalysed by bifunctional enzyme CysN/CysC: BAB75_08370, BAB75_24000; sulfate adenylyltransferase subunit 1: BAB75_08975; sulfate adenylyltransferase subunit 2: BAB75_08375, BAB75_08980, BAB75_23995.
- Se-Methyl-L-selenocysteine => Methaneselenol. Se-Methyl-L-selenocysteine + H2O <=> Pyruvate + Ammonia + Methaneselenol (R09366, EC 4.4.1.1). Catalysed by cystathionine gamma-lyase: BAB75_17550.
- L-Selenocysteine => L-Selenocystathionine. O-Phosphorylhomoserine + L-Selenocysteine <=> L-Selenocystathionine + Orthophosphate (R04944, EC 2.5.1.48). Catalysed by cystathionine gamma-synthase: BAB75_06530.
- Selenohomocysteine => L-Selenomethionine. Selenohomocysteine + 5-Methyltetrahydropteroyltri-L-glutamate <=> L-Selenomethionine + Tetrahydropteroyltri-L-glutamate (R09365, EC 2.1.1.13, 2.1.1.14). Catalysed by 5-methyltetrahydrofolate--homocysteine methyltransferase: BAB75_11425; 5-methyltetrahydropteroyltriglutamate--homocysteine methyltransferase: BAB75_26070.
- L-Selenomethionine => Methaneselenol. L-Selenomethionine + H2O <=> Methaneselenol + Ammonia + 2-Oxobutanoate (R04770, EC 4.4.1.1). Catalysed by cystathionine gamma-lyase: BAB75_17550.
- L-Selenomethionine => Selenomethionyl-tRNA(Met). ATP + L-Selenomethionine + tRNA(Met) <=> AMP + Diphosphate + Selenomethionyl-tRNA(Met) (R04773, EC 6.1.1.10). Catalysed by methionyl-tRNA synthetase: BAB75_05990.
- L-Selenocysteine => L-Selenocystathionine. O-Succinyl-L-homoserine + L-Selenocysteine <=> L-Selenocystathionine + Succinate (R04946, EC 2.5.1.48). Catalysed by cystathionine gamma-synthase: BAB75_06530.
- Selenate => Selenite. Selenite + H2O + Ferricytochrome c <=> Selenate + Ferrocytochrome c (R07229, EC 1.97.1.9). Catalysed by putative selenate reductase molybdopterin-binding subunit: BAB75_15825.
- Selenite => Hydrogen selenide. Hydrogen selenide + 3 NADP+ + 3 H2O <=> Selenite + 3 NADPH + 5 H+ (R03596, EC 1.8.1.9). Catalysed by thioredoxin reductase (NADPH): BAB75_14825, BAB75_17015, BAB75_27470.
- Methylselenic acid => Methaneselenol. 2 NADPH + 2 H+ + Methylselenic acid <=> 2 NADP+ + 2 H2O + Methaneselenol (R09372, EC 1.8.1.9). Catalysed by thioredoxin reductase (NADPH): BAB75_14825, BAB75_17015, BAB75_27470.
